Gluconeogenesis in Flavobacterium hydrocarbonoxydans

Class: Carbohydrate biosynthesis. Proteins placed by automatic annotation (unreviewed entries).

Member: pyruvate, water dikinase (EC 2.7.9.2). Genes: ppsA (GON26_00995, A0A6I4NEH7)
  pyruvate + ATP + H2O = phosphoenolpyruvate + AMP + phosphate + 2 H(+) [RHEA:11364]
Member: glucose-6-phosphate isomerase (EC 5.3.1.9). Genes: pgi (GON26_04265, A0A6I4NL27)
  alpha-D-glucose 6-phosphate = beta-D-fructose 6-phosphate [RHEA:11816]
Member: triose-phosphate isomerase (EC 5.3.1.1). Genes: tpiA (GON26_00640, A0A6I4NG25)
  D-glyceraldehyde 3-phosphate = dihydroxyacetone phosphate [RHEA:18585]
Member: phosphoenolpyruvate carboxykinase (ATP) (EC 4.1.1.49). Genes: pckA (GON26_07895, A0A6I4NIB9)
  oxaloacetate + ATP = phosphoenolpyruvate + ADP + CO2 [RHEA:18617]
